Organism: Dethiosulfovibrio peptidovorans DSM 11002. Proteins placed by automatic annotation (unreviewed entries).

Sub-pathway: FMN from riboflavin (ATP route)
Step 1 of 1: riboflavin kinase (EC 2.7.1.26); FAD synthase (EC 2.7.7.2). Genes: Dpep_2201 (D2Z3W2)
  riboflavin + ATP = FMN + ADP + H(+) [RHEA:14357]
  FMN + ATP + H(+) = FAD + diphosphate [RHEA:17237]

Pathway: FMN biosynthesis (cofactor biosynthesis) in Dethiosulfovibrio peptidovorans DSM 11002.
